S-adenosyl-L-methionine biosynthesis in Geobacillus thermopakistaniensis

Class: Amino-acid biosynthesis. Proteins placed by automatic annotation (unreviewed entries).

Sub-pathway: S-adenosyl-L-methionine from L-methionine
Step 1 of 1: methionine adenosyltransferase (EC 2.5.1.6). Genes: metK (T260_02790, A0A7U9JDX0)
  L-methionine + ATP + H2O = S-adenosyl-L-methionine + phosphate + diphosphate [RHEA:21080]
